Organism: Thiocapsa marina 5811. Proteins placed by automatic annotation (unreviewed entries).

Member: 6-carboxytetrahydropterin synthase (EC 4.1.2.50). Genes: ThimaDRAFT_0951 (F9U893), ThimaDRAFT_3325 (F9UEH2), ThimaDRAFT_4682 (F9UIC9)
  7,8-dihydroneopterin 3'-triphosphate + H2O = 6-carboxy-5,6,7,8-tetrahydropterin + triphosphate + acetaldehyde + 2 H(+) [RHEA:27966]
Member: 7-carboxy-7-deazaguanine synthase (EC 4.3.99.3). Genes: queE (ThimaDRAFT_4683, F9UID0)
  6-carboxy-5,6,7,8-tetrahydropterin + H(+) = 7-carboxy-7-carbaguanine + NH4(+) [RHEA:27974]
Member: 7-cyano-7-deazaguanine synthase (EC 6.3.4.20). Genes: queC (ThimaDRAFT_4681, F9UIC8)
  7-carboxy-7-carbaguanine + NH4(+) + 2 ATP = 7-cyano-7-carbaguanine + 2 AMP + 2 diphosphate + 2 H(+) [RHEA:27982]

Pathway: 7-cyano-7-deazaguanine biosynthesis (purine metabolism) in Thiocapsa marina 5811.
